Pentose and glucuronate interconversion in Rhodovastum atsumiense

Class: Carbohydrate metabolism. Proteins placed by automatic annotation (unreviewed entries).

Member: glucuronate isomerase (EC 5.3.1.12). Genes: uxaC (F1189_30485, A0A5M6IIN8)
  D-glucuronate = D-fructuronate [RHEA:13049]
  aldehydo-D-galacturonate = keto-D-tagaturonate [RHEA:27702]
Member: mannonate dehydratase (EC 4.2.1.8). Genes: uxuA (F1189_18165, A0A5M6IS30)
  D-mannonate = 2-dehydro-3-deoxy-D-gluconate + H2O [RHEA:20097]
